MapMan bin: RNA biosynthesis > RNA polymerase III-dependent transcription > TFIIIf transcription factor heterodimer > small subunit
Species: Oryza sativa Kitaake
Database: MapMan bin assignment (PLAZA 5.0)
Identifier: 15.4.6.1
Parent bin: RNA biosynthesis > RNA polymerase III-dependent transcription > TFIIIf transcription factor heterodimer

Genes assigned to this bin (1):
- OsKitaake08g095200
